# ABC transporters - Staphylococcus auricularis
KEGG pathway saul02010
Organism: Staphylococcus auricularis (Prokaryotes > Bacteria > Bacilli > Staphylococcus)
Projected from a reference pathway through KEGG orthologs, so not all of it need apply to this organism.
Class: Environmental Information Processing > Membrane transport

The ATP-binding cassette (ABC) transporters form one of the largest known protein families, and are widespread in bacteria, archaea, and eukaryotes. They couple ATP hydrolysis to active transport of a wide variety of substrates such as ions, sugars, lipids, sterols, peptides, proteins, and drugs. The structure of a prokaryotic ABC transporter usually consists of three components; typically two integral membrane proteins each having six transmembrane segments, two peripheral proteins that bind and hydrolyze ATP, and a periplasmic (or lipoprotein) substrate-binding protein. Many of the genes for the three components form operons as in fact observed in many bacterial and archaeal genomes. On the other hand, in a typical eukaryotic ABC transporter, the membrane spanning protein and the ATP-binding protein are fused, forming a multi-domain protein with the membrane-spanning domain (MSD) and the nucleotide-binding domain (NBD).

Interactions and regulation (reference wiring, genes placed by orthology)
* Key: -> activation, -| inhibition, => induced expression, =| repressed expression, --- binding, -+- dissociation, ..> indirect effect, -/- lost interaction, ... state change.
* Orthophosphate is linked to the complex of I6G39_06585 [pstB] + pstA + pstC + I6G39_06570 [pstS] (relation type not given)
* Teichoic acid is linked to the complex of tagH/I6G39_04165 [tagH] + I6G39_04170 [tagG]/I6G39_09525 [tagG] (relation type not given)
* Hemine is linked to the complex of I6G39_02435 [hrtA] + I6G39_02430 [hrtB] (relation type not given)
* Spermidine/Putrescine is linked to the complex of I6G39_07770 [potA] + I6G39_07765 [potB] + I6G39_07760 [potC] + I6G39_07755 [potD] (relation type not given)
* Fe3+ is linked to the complex of I6G39_10535 [afuC] + I6G39_10530 [afuB] + I6G39_10540 [afuA] (relation type not given)
* Molybdate is linked to the complex of I6G39_02775 [modC] + modB + modA (relation type not given)
* L-Cystine is linked to the complex of I6G39_10150 [tcyC] + I6G39_10155 [tcyB] + I6G39_10160 [tcyA] (relation type not given)
* L-Cystine is linked to the complex of I6G39_02705 [tcyM] + I6G39_02710 [tcyL] + I6G39_02715 [tcyK] (relation type not given)
* Bacitracin is linked to the complex of I6G39_10320 [bceA] + I6G39_10325 [bceB] (relation type not given)
* S-Methyl-L-cysteine is linked to I6G39_02720 [yxeO] (relation type not given)
* Maltose/Maltodextrin is linked to ugpC (relation type not given)
* Betaine/Choline/L-Proline is linked to I6G39_00980 [proX] (relation type not given)
* Betaine/Choline/L-Proline is linked to the complex of I6G39_02180 [opuA]/I6G39_09165 [opuA] + I6G39_02185 [opuBD]/I6G39_02195 [opuBD] + I6G39_02190 [opuC]/I6G39_09160 [opuC] (relation type not given)
* Galactose oligosaccharide/Cyclomaltodextrin/Maltodextrin is linked to ugpC (relation type not given)
* Bacitracin is linked to the complex of I6G39_00720 [braD] + I6G39_00725 [braE] (relation type not given)
* Melibiose/Raffinose/Isomaltotriose is linked to the complex of ugpC + I6G39_00295 [msmG] + I6G39_00300 [msmF] + I6G39_00305 [msmE] (relation type not given)
* Mannitol/D-Sorbitol is linked to ugpC (relation type not given)
* D-Methionine is linked to the complex of I6G39_08745 [metN] + I6G39_08740 [metI] + I6G39_08735 [metQ]/I6G39_10125 [metQ] (relation type not given)
* Sucrose/Maltose/alpha,alpha-Trehalose is linked to ugpC (relation type not given)
* Oligopeptide is linked to the complex of I6G39_08305 [oppF]/I6G39_08330 [oppF] + I6G39_08335 [oppD] + I6G39_08310 [oppC]/I6G39_08340 [oppC] + I6G39_08315 [oppB]/I6G39_08345 [oppB] + I6G39_08325 [oppA] (relation type not given)
* Cellobiose is linked to ugpC (relation type not given)
* alpha-1,5-L-Arabinobiose/alpha-1,5-L-Arabinotriose/alpha-1,5-L-Arabinotetraose is linked to ugpC (relation type not given)
* Chitobiose is linked to ugpC (relation type not given)
* Fe(III)dicitrate is linked to the complex of I6G39_03115 [fecB]/I6G39_07185 [fecB] + I6G39_03120 [fecC] + I6G39_03125 [fecD] (relation type not given)
* Manganese is linked to the complex of I6G39_09555 [mntA] + I6G39_09550 [mntB] + I6G39_09545 [mntC] (relation type not given)
* D-Glucose/D-Mannose is linked to ugpC (relation type not given)
* Zinc cation is linked to the complex of I6G39_05780 [znuC] + I6G39_05785 [znuB] + I6G39_02300 [znuA] (relation type not given)
* Biotin is linked to I6G39_02735 [bioY] (relation type not given)
* Biotin is linked to the complex of I6G39_00065 [ecfT] group (I6G39_00065 [ecfT], I6G39_03040 [ecfT], I6G39_07880 [ecfT], I6G39_09830 [ecfT]) + I6G39_03030 [ecfA1] + I6G39_02735 [bioY] + I6G39_03035 [ecfA2] (relation type not given)

Genes
* modA (I6G39_02765): molybdate ABC transporter substrate-binding protein [K02020]
* modB (I6G39_02770): molybdate ABC transporter permease subunit [K02018]
* I6G39_02775: ATP-binding cassette domain-containing protein [K02017; EC 7.3.2.5]
* I6G39_10540: extracellular solute-binding protein [K02012]
* I6G39_10530: iron ABC transporter permease [K02011]
* I6G39_10535: ABC transporter ATP-binding protein [K02010; EC 7.2.2.7]
* I6G39_07755: ABC transporter substrate-binding protein [K11069]
* I6G39_07760: ABC transporter permease [K11070]
* I6G39_07765: ABC transporter permease [K11071]
* I6G39_07770: ABC transporter ATP-binding protein [K11072; EC 7.6.2.11]
* I6G39_00980: ABC transporter substrate-binding protein [K02002]
* I6G39_02190: osmoprotectant ABC transporter substrate-binding protein [K05845]
* I6G39_09160: ABC transporter permease/substrate-binding protein [K05845]
* I6G39_02185: ABC transporter permease [K05846]
* I6G39_02195: ABC transporter permease [K05846]
* I6G39_02180: betaine/proline/choline family ABC transporter ATP-binding protein [K05847; EC 7.6.2.9]
* I6G39_09165: ABC transporter ATP-binding protein [K05847; EC 7.6.2.9]
* ugpC (I6G39_00290): sn-glycerol-3-phosphate ABC transporter ATP-binding protein UgpC [K10112; EC 7.5.2.-]
* I6G39_00305: carbohydrate ABC transporter substrate-binding protein [K10117]
* I6G39_00300: sugar ABC transporter permease [K10118]
* I6G39_00295: carbohydrate ABC transporter permease [K10119]
* I6G39_06570: phosphate ABC transporter substrate-binding protein PstS family protein [K02040]
* pstC (I6G39_06575): phosphate ABC transporter permease subunit PstC [K02037]
* pstA (I6G39_06580): phosphate ABC transporter permease PstA [K02038]
* I6G39_06585: phosphate ABC transporter ATP-binding protein [K02036; EC 7.3.2.1]
* I6G39_10160: transporter substrate-binding domain-containing protein [K02424]
* I6G39_10155: amino acid ABC transporter permease [K10009]
* I6G39_10150: amino acid ABC transporter ATP-binding protein [K10010; EC 7.4.2.1]
* I6G39_02715: transporter substrate-binding domain-containing protein [K16957]
* I6G39_02710: amino acid ABC transporter permease [K16958]
* I6G39_02705: amino acid ABC transporter permease [K16959]
* I6G39_02720: amino acid ABC transporter ATP-binding protein [K16963]
* I6G39_08735: MetQ/NlpA family ABC transporter substrate-binding protein [K02073]
* I6G39_10125: MetQ/NlpA family ABC transporter substrate-binding protein [K02073]
* I6G39_08740: ABC transporter permease [K02072]
* I6G39_08745: methionine ABC transporter ATP-binding protein [K02071]
* I6G39_08325: peptide ABC transporter substrate-binding protein [K15580]
* I6G39_08315: ABC transporter permease [K15581]
* I6G39_08345: ABC transporter permease [K15581]
* I6G39_08310: ABC transporter permease [K15582]
* I6G39_08340: ABC transporter permease [K15582]
* I6G39_08335: ABC transporter ATP-binding protein [K15583]
* I6G39_08305: ABC transporter ATP-binding protein [K10823]
* I6G39_08330: ABC transporter ATP-binding protein [K10823]
* I6G39_03115: ABC transporter substrate-binding protein [K23181]
* I6G39_07185: ABC transporter substrate-binding protein [K23181]
* I6G39_03125: iron chelate uptake ABC transporter family permease subunit [K23182]
* I6G39_03120: iron ABC transporter permease [K23183]
* I6G39_09545: zinc ABC transporter substrate-binding protein [K19975]
* I6G39_09550: metal ABC transporter permease [K19976]
* I6G39_09555: metal ABC transporter ATP-binding protein [K19973; EC 7.2.2.5]
* I6G39_02300: zinc ABC transporter substrate-binding protein [K09815]
* I6G39_05785: metal ABC transporter permease [K09816]
* I6G39_05780: metal ABC transporter ATP-binding protein [K09817; EC 7.2.2.20]
* I6G39_02735: biotin transporter BioY [K03523]
* I6G39_00065: energy-coupling factor transporter transmembrane protein EcfT [K16785]
* I6G39_03040: energy-coupling factor transporter transmembrane protein EcfT [K16785]
* I6G39_07880: energy-coupling factor transporter transmembrane protein EcfT [K16785]
* I6G39_09830: energy-coupling factor transporter transmembrane protein EcfT [K16785]
* I6G39_03030: energy-coupling factor transporter ATPase [K16786; EC 7.-.-.-]
* I6G39_03035: energy-coupling factor transporter ATPase [K16787; EC 7.-.-.-]
* I6G39_04170: sugar ABC transporter permease [K09692]
* I6G39_09525: ABC transporter permease [K09692]
* I6G39_04165: ABC transporter ATP-binding protein [K09693; EC 7.5.2.4]
* tagH (I6G39_09530): teichoic acids export ABC transporter ATP-binding subunit TagH [K09693; EC 7.5.2.4]
* I6G39_02430: ABC transporter permease [K09813]
* I6G39_02435: ABC transporter ATP-binding protein [K09814; EC 7.6.2.-]
* I6G39_10325: FtsX-like permease family protein [K11632]
* I6G39_10320: ABC transporter ATP-binding protein [K11631]
* I6G39_00725: ABC transporter permease [K19084]
* I6G39_00720: ABC transporter ATP-binding protein [K19083]
* I6G39_00055: ABC transporter ATP-binding protein [K14698; EC 7.-.-.-]
* I6G39_00095: ABC transporter ATP-binding protein [K14698; EC 7.-.-.-]
* I6G39_00050: ABC transporter ATP-binding protein [K14699; EC 7.-.-.-]
* I6G39_00090: ABC transporter ATP-binding protein [K14699; EC 7.-.-.-]
* I6G39_09505: ABC transporter ATP-binding protein [K18104; EC 7.6.2.2]
